ABA biosynthesis and mediated signaling

Organism: Corchorus olitorius
Source: Plant Reactome R-COL-3899368

Inferred computationally, by protein orthology, from the curated rice pathway; names of forms and residue numbers follow that pathway's proteins.

Parent pathway: Hormone signaling, transport, and metabolism
Child pathways:
- Abscisic acid biosynthesis
- Abscisic acid (ABA) mediated signaling

Genes (sub-pathways included) (24): A0A1R3GX97, A0A1R3H5N4, A0A1R3H603, A0A1R3H733, A0A1R3HAZ5, A0A1R3HB09, A0A1R3HE82, A0A1R3HZV5, A0A1R3I368, A0A1R3I3E1, A0A1R3I3E7, A0A1R3I3E9, A0A1R3I3F2, A0A1R3I3P7, A0A1R3IED7, A0A1R3IV95, A0A1R3J8H3, A0A1R3JA92, A0A1R3JCX3, A0A1R3K3B0, A0A1R3K4V5, A0A1R3K580, A0A1R3K934, A0A1R3KSM1